A KEGG organism pathway
Organism: Sulfobacillus thermotolerans (Prokaryotes > Bacteria > Clostridia > Sulfobacillus)
Derived from the reference map by orthology, which does not show that the pathway is active here.

Reactions:
Daidzin => Daidzein. Daidzin + H2O <=> Daidzein + beta-D-Glucose (R13051, EC 3.2.1.21). Catalysed by beta-glucosidase: BXT84_03205, BXT84_14660, BXT84_15025.
Genistin => Genistein. Genistin + H2O <=> Genistein + beta-D-Glucose (R13052, EC 3.2.1.21). Catalysed by beta-glucosidase: BXT84_03205, BXT84_14660, BXT84_15025.
Isoquercitrin => Quercetin. Isoquercitrin + H2O <=> Quercetin + beta-D-Glucose (R13065, EC 3.2.1.21). Catalysed by beta-glucosidase: BXT84_03205, BXT84_14660, BXT84_15025.
Naringenin 7-O-beta-D-glucoside => Naringenin. Naringenin 7-O-beta-D-glucoside + H2O <=> Naringenin + beta-D-Glucose (R13081, EC 3.2.1.21). Catalysed by beta-glucosidase: BXT84_03205, BXT84_14660, BXT84_15025.

This pathway is Degradation of flavonoids - Sulfobacillus thermotolerans.
KEGG pathway sthr00946
Class: Metabolism > Biosynthesis of other secondary metabolites
